One subsystem of AGORA2 Prevotella dentasini JCM 15908, a genome-scale metabolic model of Prevotella dentasini JCM 15908, version 2.01: 7 reactions and 6 genes.
Reactions are grouped by the subsystem they have in other AGORA2 strains.

1. Phosphoribosylaminoimidazolecarboxamide Formyltransferase, EC 2.1.2.3
   10-Formyltetrahydrofolate + 5-Amino-1-(5-Phospho-D-ribosyl)imidazole-4-carboxamide ⇌ 5-Formamido-1-(5-phospho-D-ribosyl)imidazole-4-carboxamide + 5,6,7,8-Tetrahydrofolate  (cytoplasm)
   Genes: JCM15908_RS01395 and JCM15908_RS01395

2. IMP Cyclohydrolase, EC 2.1.2.3, 3.5.4.10
   Water + IMP ⇌ 5-Formamido-1-(5-phospho-D-ribosyl)imidazole-4-carboxamide  (cytoplasm)
   Genes: JCM15908_RS01395 and JCM15908_RS01395

3. Glutamine Phosphoribosyldiphosphate Amidotransferase, EC 2.4.2.14
   L-glutamine + Water + 5-Phospho-alpha-D-ribose 1-diphosphate → L-glutamate + Diphosphate + 5-Phospho-beta-D-ribosylamine  (cytoplasm)
   Genes: JCM15908_RS10555

4. phosphoribosylglycinamide synthetase, EC 6.3.4.13
   ATP + Glycine + 5-Phospho-beta-D-ribosylamine → ADP + N1-(5-Phospho-D-ribosyl)glycinamide + proton + hydrogenphosphate  (cytoplasm)
   Genes: JCM15908_RS09035

5. phosphoribosylglycinamide formyltransferase, irreversible, EC 2.1.2.2
   10-Formyltetrahydrofolate + N1-(5-Phospho-D-ribosyl)glycinamide → N2-Formyl-N1-(5-phospho-D-ribosyl)glycinamide + proton + 5,6,7,8-Tetrahydrofolate  (cytoplasm)
   Genes: JCM15908_RS03725

6. phosphoribosylaminoimidazole synthase, EC 6.3.3.1
   ATP + 2-(Formamido)-N1-(5-phospho-D-ribosyl)acetamidine → ADP + 5-amino-1-(5-phospho-D-ribosyl)imidazole + 2 proton + hydrogenphosphate  (cytoplasm)
   Genes: JCM15908_RS08410

7. Phosphoribosylaminoimidazole carboxylase, EC 4.1.1.21
   5-amino-1-(5-phospho-D-ribosyl)imidazole + ATP + Bicarbonate → 5-amino-1-(5-phospho-D-ribosyl)imidazole-4-carboxylate + ADP + proton + hydrogenphosphate  (cytoplasm)
   Genes: JCM15908_RS04495 and unknown gene

Genes: JCM15908_RS01395, JCM15908_RS04495, JCM15908_RS03725, JCM15908_RS10555, JCM15908_RS09035, JCM15908_RS08410

Subsystem: Purine synthesis